AMP biosynthesis via de novo pathway in Sedimentitalea nanhaiensis

Class: Purine metabolism. Proteins placed by automatic annotation (unreviewed entries).

Sub-pathway: AMP from IMP
Step 1 of 2: adenylosuccinate synthase (EC 6.3.4.4). Genes: purA (SAMN05216236_10455, A0A1I6ZE29)
  IMP + L-aspartate + GTP = N(6)-(1,2-dicarboxyethyl)-AMP + GDP + phosphate + 2 H(+) [RHEA:15753]
Step 2 of 2: adenylosuccinate lyase (EC 4.3.2.2). Genes: SAMN05216236_10510 (A0A1I6ZVP8)
  N(6)-(1,2-dicarboxyethyl)-AMP = fumarate + AMP [RHEA:16853]
  (2S)-2-[5-amino-1-(5-phospho-beta-D-ribosyl)imidazole-4-carboxamido]succinate = 5-amino-1-(5-phospho-beta-D-ribosyl)imidazole-4-carboxamide + fumarate [RHEA:23920]
